Fatty acid biosynthesis in Phaethon lepturus

Class: Lipid metabolism. Proteins placed by automatic annotation (unreviewed entries).

Member: 3-hydroxyacyl-[acyl-carrier-protein] dehydratase (EC 4.2.1.59); 3-oxoacyl-[acyl-carrier-protein] reductase (EC 1.1.1.100); beta-ketoacyl-[acyl-carrier-protein] synthase I (EC 2.3.1.41); [acyl-carrier-protein] S-malonyltransferase (EC 2.3.1.39); enoyl-[acyl-carrier-protein] reductase (NADPH, Re-specific) (EC 1.3.1.39); enoyl-[acyl-carrier-protein] reductase (EC 1.3.1.104); oleoyl-[acyl-carrier-protein] hydrolase (EC 3.1.2.14); [acyl-carrier-protein] S-acetyltransferase (EC 2.3.1.38). Genes: N335_07457 (A0A091T9S2)
  a (3R)-hydroxyacyl-[ACP] = a (2E)-enoyl-[ACP] + H2O [RHEA:13097]
  (3R)-hydroxydecanoyl-[ACP] = (2E)-decenoyl-[ACP] + H2O [RHEA:41860]
  a (3R)-hydroxyacyl-[ACP] + NADP(+) = a 3-oxoacyl-[ACP] + NADPH + H(+) [RHEA:17397]
  a fatty acyl-[ACP] + malonyl-[ACP] + H(+) = a 3-oxoacyl-[ACP] + holo-[ACP] + CO2 [RHEA:22836]
  holo-[ACP] + malonyl-CoA = malonyl-[ACP] + CoA [RHEA:41792]
  dodecanoyl-[ACP] + malonyl-[ACP] + H(+) = 3-oxotetradecanoyl-[ACP] + holo-[ACP] + CO2 [RHEA:41884]
  octanoyl-[ACP] + malonyl-[ACP] + H(+) = 3-oxodecanoyl-[ACP] + holo-[ACP] + CO2 [RHEA:41852]
  decanoyl-[ACP] + malonyl-[ACP] + H(+) = 3-oxododecanoyl-[ACP] + holo-[ACP] + CO2 [RHEA:41868]
  tetradecanoyl-[ACP] + malonyl-[ACP] + H(+) = 3-oxohexadecanoyl-[ACP] + holo-[ACP] + CO2 [RHEA:41900]
  hexanoyl-[ACP] + malonyl-[ACP] + H(+) = 3-oxooctanoyl-[ACP] + holo-[ACP] + CO2 [RHEA:41836]
  butanoyl-[ACP] + malonyl-[ACP] + H(+) = 3-oxohexanoyl-[ACP] + holo-[ACP] + CO2 [RHEA:41820]
  a 2,3-saturated acyl-[ACP] + NADP(+) = a (2E)-enoyl-[ACP] + NADPH + H(+) [RHEA:22564]
  (3R)-hydroxyhexadecanoyl-[ACP] = (2E)-hexadecenoyl-[ACP] + H2O [RHEA:41908]
  3-oxohexadecanoyl-[ACP] + NADPH + H(+) = (3R)-hydroxyhexadecanoyl-[ACP] + NADP(+) [RHEA:41904]
  (3R)-hydroxydodecanoyl-[ACP] = (2E)-dodecenoyl-[ACP] + H2O [RHEA:41876]
  (3R)-hydroxyoctanoyl-[ACP] = (2E)-octenoyl-[ACP] + H2O [RHEA:41844]
  (2E)-butenoyl-[ACP] + NADPH + H(+) = butanoyl-[ACP] + NADP(+) [RHEA:41812]
  3-oxobutanoyl-[ACP] + NADPH + H(+) = (3R)-hydroxybutanoyl-[ACP] + NADP(+) [RHEA:41804]
  (3R)-hydroxybutanoyl-[ACP] = (2E)-butenoyl-[ACP] + H2O [RHEA:41808]
  3-oxohexanoyl-[ACP] + NADPH + H(+) = (3R)-hydroxyhexanoyl-[ACP] + NADP(+) [RHEA:41824]
  hexadecanoyl-[ACP] + malonyl-[ACP] + H(+) = 3-oxooctadecanoyl-[ACP] + holo-[ACP] + CO2 [RHEA:41916]
  (3R)-hydroxyhexanoyl-[ACP] = (2E)-hexenoyl-[ACP] + H2O [RHEA:41828]
  3-oxodecanoyl-[ACP] + NADPH + H(+) = (3R)-hydroxydecanoyl-[ACP] + NADP(+) [RHEA:41856]
  (3R)-hydroxytetradecanoyl-[ACP] = (2E)-tetradecenoyl-[ACP] + H2O [RHEA:41892]
  3-oxooctanoyl-[ACP] + NADPH + H(+) = (3R)-hydroxyoctanoyl-[ACP] + NADP(+) [RHEA:41840]
  (2E)-octadecenoyl-[ACP] + NADPH + H(+) = octadecanoyl-[ACP] + NADP(+) [RHEA:41928]
  acetyl-[ACP] + malonyl-[ACP] + H(+) = 3-oxobutanoyl-[ACP] + holo-[ACP] + CO2 [RHEA:41800]
  3-oxotetradecanoyl-[ACP] + NADPH + H(+) = (3R)-hydroxytetradecanoyl-[ACP] + NADP(+) [RHEA:41888]
  3-oxododecanoyl-[ACP] + NADPH + H(+) = (3R)-hydroxydodecanoyl-[ACP] + NADP(+) [RHEA:41872]
  (2E)-tetradecenoyl-[ACP] + NADPH + H(+) = tetradecanoyl-[ACP] + NADP(+) [RHEA:41896]
  (2E)-decenoyl-[ACP] + NADPH + H(+) = decanoyl-[ACP] + NADP(+) [RHEA:41864]
  (2E)-dodecenoyl-[ACP] + NADPH + H(+) = dodecanoyl-[ACP] + NADP(+) [RHEA:41880]
  (2E)-hexenoyl-[ACP] + NADPH + H(+) = hexanoyl-[ACP] + NADP(+) [RHEA:41832]
  (2E)-hexadecenoyl-[ACP] + NADPH + H(+) = hexadecanoyl-[ACP] + NADP(+) [RHEA:41912]
  (2E)-octenoyl-[ACP] + NADPH + H(+) = octanoyl-[ACP] + NADP(+) [RHEA:41848]
  (3R)-hydroxyoctadecanoyl-[ACP] = (2E)-octadecenoyl-[ACP] + H2O [RHEA:41924]
  tetradecanoyl-[ACP] + H2O = tetradecanoate + holo-[ACP] + H(+) [RHEA:30123]
  holo-[ACP] + acetyl-CoA = acetyl-[ACP] + CoA [RHEA:41788]
  hexadecanoyl-[ACP] + H2O = hexadecanoate + holo-[ACP] + H(+) [RHEA:41932]
  3-oxooctadecanoyl-[ACP] + NADPH + H(+) = (3R)-hydroxyoctadecanoyl-[ACP] + NADP(+) [RHEA:41920]
Member: very-long-chain (3R)-3-hydroxyacyl-CoA dehydratase (EC 4.2.1.134). Genes: N335_10196 (A0A091TET0), N335_07677 (A0A091TGP0), N335_07814 (A0A091TLN3)
  a very-long-chain (3R)-3-hydroxyacyl-CoA = a very-long-chain (2E)-enoyl-CoA + H2O [RHEA:45812]
  (3R)-hydroxyhexadecanoyl-CoA = (2E)-hexadecenoyl-CoA + H2O [RHEA:39159]
